A KEGG organism pathway
Organism: Amycolatopsis mediterranei S699 (Prokaryotes > Bacteria > Actinomycetota > Amycolatopsis)
Derived from the reference map by orthology, which does not show that the pathway is active here.

Reaction sequence 1 (genes listed for only part of it)
1. Toluene => Benzyl alcohol. Reaction R02550. No gene is listed for this step.
2. Benzyl alcohol => Benzaldehyde. Benzyl alcohol + NAD+ <=> Benzaldehyde + NADH + H+ (R01763, EC 1.1.1.90). Catalysed by aryl-alcohol dehydrogenase: RAM_16640.
3. Benzaldehyde => Benzoate. Benzaldehyde + NAD+ + H2O <=> Benzoate + NADH + H+ (R01419, EC 1.2.1.28). Catalysed by benzaldehyde dehydrogenase (NAD): RAM_33675.

Further reactions
  3-Hydroxybenzaldehyde => 3-Hydroxybenzoate. 3-Hydroxybenzaldehyde + NAD+ + H2O <=> 3-Hydroxybenzoate + NADH + H+ (R07667, EC 1.2.1.28). Catalysed by benzaldehyde dehydrogenase (NAD): RAM_33675.
  4-Hydroxybenzaldehyde => 4-Hydroxybenzoate. 4-Hydroxybenzaldehyde + NAD+ + H2O <=> 4-Hydroxybenzoate + NADH + H+ (R01293, EC 1.2.1.28). Catalysed by benzaldehyde dehydrogenase (NAD): RAM_33675.
  3-Methyl-cis,cis-hexadienedioate => 4-Methylmuconolactone. 4-Methylmuconolactone <=> 3-Methyl-cis,cis-hexadienedioate (R05300, EC 5.5.1.1). Catalysed by muconate cycloisomerase: RAM_25825.
  3-Methyl-cis,cis-hexadienedioate <=> 3-Methylmuconolactone (R09229, EC 5.5.1.1). Catalysed by muconate cycloisomerase: RAM_25825.
  3-Chloro-2-methyldienelactone => 3-Chloro-2-methylmaleylacetate. 3-Chloro-2-methyldienelactone + H2O <=> 3-Chloro-2-methylmaleylacetate (R09220, EC 3.1.1.45). Catalysed by carboxymethylenebutenolidase: RAM_25505, RAM_46980.
  2-Chloro-5-methyl-cis-dienelactone => 2-Chloro-5-methylmaleylacetate. 2-Chloro-5-methyl-cis-dienelactone + H2O <=> 2-Chloro-5-methylmaleylacetate (R09222, EC 3.1.1.45). Catalysed by carboxymethylenebutenolidase: RAM_25505, RAM_46980.

Compounds on the reference map, across all species
Succinyl-CoA; 4-Hydroxybenzoate; Benzoate; 3,4-Dihydroxybenzoate; Benzaldehyde; Benzoyl-CoA; Benzyl alcohol; 3-Hydroxybenzoate; 4-Hydroxybenzaldehyde; Toluene; 3-Cresol; 4-Cresol; o-Cresol; 4-Sulfobenzoate; 2,3-Dihydroxytoluene; 3-Hydroxybenzaldehyde; 3-Hydroxybenzyl alcohol; 3-Methyl-cis,cis-hexadienedioate; 3-Methylmuconolactone; 4-Methylmuconolactone; Toluene-cis-dihydrodiol; Toluene-4-sulfonate; 4-Sulfobenzyl alcohol; 4-Sulfobenzaldehyde; 4-Methylcatechol; Benzylsuccinate; Benzylsuccinyl-CoA; E-Phenylitaconyl-CoA; (2S)-[(R)-Hydroxy(phenyl)methyl]succinyl-CoA; (S)-2-Benzoylsuccinyl-CoA; 2,4-Dimethylphenol; 2,4-Dichlorotoluene; 4,6-Dichloro-3-methyl-cis-1,2-dihydroxycyclohexa-3,5-diene; 4,6-Dichloro-3-methylcatechol; 3,5-Dichloro-2-methylmuconate; 2-Chloro-5-methyl-cis-dienelactone; 2-Chloro-5-methylmaleylacetate; 5-Methylmaleylacetate; 2-Methyl-3-oxoadipate; 3,5-Dichloro-2-methylmuconolactone; 3-Chloro-2-methyldienelactone; 3-Chloro-2-methylmaleylacetate; 4-Methyl-3-oxoadipate-enol-lactone; 4-Methyl-3-oxoadipate; 4-Hydroxy-3-methylbenzaldehyde; 4-Hydroxy-3-methylbenzoate; 4-Hydroxyisophthalate

Name of this pathway: Toluene degradation - Amycolatopsis mediterranei S699
KEGG pathway amn00623
Class: Metabolism > Xenobiotics biodegradation and metabolism

Related pathways
  Benzoate degradation; Xylene degradation
